Organism: Zea mays
Source: MapMan bin assignment (MapMan store resource 537)

Polyprenol reductase (1):
LOC100502028

Dehydro-dolichyl diphosphate synthase (2):
LOC100283522, LOC100284572

Cis-prenyltransferase (1):
LOC100276550

Kinase (1):
- LOC103626608 (dolichol kinase EVAN)

MapMan bin: Protein modification > glycosylation > N-linked glycosylation > dolichol-phosphate biosynthesis
Identifier: 18.1.1.1
Parent bin: Protein modification > glycosylation > N-linked glycosylation
Child terms with annotated genes: Protein modification > glycosylation > N-linked glycosylation > dolichol-phosphate biosynthesis > polyprenol reductase (PPRD) (1); Protein modification > glycosylation > N-linked glycosylation > dolichol-phosphate biosynthesis > dehydro-dolichyl diphosphate synthase (DPS) (2); Protein modification > glycosylation > N-linked glycosylation > dolichol-phosphate biosynthesis > cis-prenyltransferase (LEW1) (1); Protein modification > glycosylation > N-linked glycosylation > dolichol-phosphate biosynthesis > dolichol kinase (DOK) (1)
